Tyrosine metabolism in Micromonospora lupini str Lupac 08
Subsystem of EMBL GEMs Micromonospora lupini str Lupac 08, a genome-scale metabolic model of Micromonospora lupini str Lupac 08. It holds 7 reactions and 5 genes.
The model file names no subsystems; reactions are grouped by the subsystem or pathway that their identifiers have in BiGG, VMH, KEGG or MetaCyc, so a group may be only a fragment of its pathway.

reaction | equation | compartment | EC | gene rule | PMID
4 Hydroxyphenylpyruvateoxygen oxidoreductase | 3-(4-Hydroxyphenyl)pyruvate + O2 -> CO2 + Homogentisate | cytosol | 1.13.11.27 | WP_007465990.1 | -
Homogentisateoxygen 1 2 oxidoreductase  decyclizing | O2 + Homogentisate -> H+ + 4 Maleylacetoacetate | cytosol | 1.13.11.5 | WP_007466018.1 | -
Maleylacetoacetate isomerase | 4 Maleylacetoacetate -> 4 Fumarylacetoacetate | cytosol | 5.2.1.2 | - | -
Fumarylacetoacetase | H2O + 4 Fumarylacetoacetate -> Acetoacetate + Fumarate + H+ | cytosol | 3.7.1.2 | WP_007466015.1 | -
4 carboxy 2 hydroxymuconate 6 semialdehyde dehydrogenase | H2O + NAD+ + 2-Hydroxy-5-carboxymethylmuconate-Semialdehyde -> 2 H+ + NADH + 5-Carboxymethyl-2-hydroxymuconate | cytosol | 1.2.1.60 | - | -
5 carboxymethyl 2 hydroxymuconate delta isomerase | 5-Carboxymethyl-2-hydroxymuconate -> 5-Carboxy-2-oxohept-3-enedioate | cytosol | 5.3.3.10 | - | -
2-hydroxyhepta-2,4-diene-1,7-dioate isomerase | 2-Hydroxyhepta-2-4-dienedioate <-> 2-Oxohept-3-ene-1,7-dioate | cytosol | - | WP_007456402.1 or WP_007459970.1 | -